Organism: Streptomyces venezuelae ATCC 10712. Proteins placed by automatic annotation (unreviewed entries).

Sub-pathway: ppGpp from GTP
Step 1 of 2: GTP diphosphokinase (EC 2.7.6.5). Genes: SVEN_1113 (F2RCP2)
  GTP + ATP = guanosine 3'-diphosphate 5'-triphosphate + AMP [RHEA:22088]

Pathway: ppGpp biosynthesis (purine metabolism) in Streptomyces venezuelae ATCC 10712.
